Tetrahydrofolate biosynthesis in Thalassotalea euphylliae

Class: Cofactor biosynthesis. Proteins placed by automatic annotation (unreviewed entries).

Sub-pathway: 2-amino-4-hydroxy-6-hydroxymethyl-7,8-dihydropteridine diphosphate from 7,8-dihydroneopterin triphosphate
Step 3 of 4: dihydroneopterin aldolase (EC 4.1.2.25); 7,8-dihydroneopterin epimerase (EC 5.1.99.8). Genes: folB (DXX94_15475, A0A3E0U4S6)
  7,8-dihydroneopterin = 6-hydroxymethyl-7,8-dihydropterin + glycolaldehyde [RHEA:10540]
  7,8-dihydroneopterin = 7,8-dihydromonapterin [RHEA:45328]

Sub-pathway: 7,8-dihydrofolate from 2-amino-4-hydroxy-6-hydroxymethyl-7,8-dihydropteridine diphosphate and 4-aminobenzoate
Step 1 of 2: dihydropteroate synthase (EC 2.5.1.15). Genes: folP (DXX94_03535, A0A3E0U779)
  (7,8-dihydropterin-6-yl)methyl diphosphate + 4-aminobenzoate = 7,8-dihydropteroate + diphosphate [RHEA:19949]
Step 2 of 2: tetrahydrofolate synthase (EC 6.3.2.17); dihydrofolate synthase (EC 6.3.2.12). Genes: DXX94_17185 (A0A3E0U6U8)
  (6S)-5,6,7,8-tetrahydrofolyl-(gamma-L-Glu)(n) + L-glutamate + ATP = (6S)-5,6,7,8-tetrahydrofolyl-(gamma-L-Glu)(n+1) + ADP + phosphate + H(+) [RHEA:10580]
  7,8-dihydropteroate + L-glutamate + ATP = 7,8-dihydrofolate + ADP + phosphate + H(+) [RHEA:23584]
  (6R)-5,10-methylenetetrahydrofolyl-(gamma-L-Glu)(n) + L-glutamate + ATP = (6R)-5,10-methylenetetrahydrofolyl-(gamma-L-Glu)(n+1) + ADP + phosphate + H(+) [RHEA:51912]
  10-formyltetrahydrofolyl-(gamma-L-Glu)(n) + L-glutamate + ATP = 10-formyltetrahydrofolyl-(gamma-L-Glu)(n+1) + ADP + phosphate + H(+) [RHEA:51904]

Sub-pathway: 5,6,7,8-tetrahydrofolate from 7,8-dihydrofolate
Step 1 of 1: dihydrofolate reductase (EC 1.5.1.3). Genes: DXX94_13930 (A0A3E0U4T6)
  (6S)-5,6,7,8-tetrahydrofolate + NADP(+) = 7,8-dihydrofolate + NADPH + H(+) [RHEA:15009]

Not placed at a step:
Other members. Genes: folK (DXX94_13475, A0A3E0U3Y1), folK (DXX94_15480, A0A3E0U7W9)
